Glycogen biosynthesis in Nocardioides dokdonensis FR1436

Class: Glycan biosynthesis. Proteins placed by automatic annotation (unreviewed entries).

Member: glucose-1-phosphate adenylyltransferase (EC 2.7.7.27). Genes: glgC (I601_0411, A0A1A9GGX4)
  alpha-D-glucose 1-phosphate + ATP + H(+) = ADP-alpha-D-glucose + diphosphate [RHEA:12120]
Member: maltokinase (EC 2.7.1.175). Genes: mak (I601_3879, A0A1A9GPL9)
  D-maltose + ATP = alpha-maltose 1-phosphate + ADP + H(+) [RHEA:31915]
Other members. Genes: glgB (I601_3880, A0A1A9GPR6)
